Cell Envelope Biosynthesis in Streptomyces bingchenggensis BCW 1
Subsystem of EMBL GEMs Streptomyces bingchenggensis BCW 1, a genome-scale metabolic model of Streptomyces bingchenggensis BCW 1. It holds 114 reactions and 62 genes.
The model file names no subsystems; reactions are grouped by the subsystem or pathway that their identifiers have in BiGG, VMH, KEGG or MetaCyc, so a group may be only a fragment of its pathway.

- Acetoacetyl-ACP + H+ + NADPH <=> (3R)-3-Hydroxyacyl-[acyl-carrier protein] + NADP+ in the cytosol. 3-oxoacyl-[acyl-carrier-protein] reductase (n-C4:0) (EC 1.1.1.100), encoded by WP_014179328.1 or WP_014181466.1 or WP_014182262.1 or WP_078610629.1.
- (3R)-3-Hydroxyacyl-[acyl-carrier protein] => But-2-enoyl-[acyl-carrier protein] + H2O in the cytosol. 3-hydroxyacyl-[acyl-carrier-protein] dehydratase (n-C4:0) (EC 4.2.1.58), encoded by WP_014172920.1 or WP_043491441.1.
- But-2-enoyl-[acyl-carrier protein] + H+ + NADH => Butyryl-ACP (n-C4:0ACP) + NAD+ in the cytosol. Enoyl-[acyl-carrier-protein] reductase (NADH) (n-C4:0) (EC 2.3.1.-), encoded by WP_014174334.1.
- Butyryl-ACP (n-C4:0ACP) + H+ + Malonyl-[acyl-carrier protein] => 3-Oxohexanoyl-[acyl-carrier protein] + Acyl carrier protein + CO2 in the cytosol. 3-oxoacyl-[acyl-carrier-protein] synthase (n-C6:0) (EC 2.3.1.86), encoded by WP_014173978.1 or WP_014180021.1 or WP_043486465.1 or WP_043487544.1.
- 3-Oxohexanoyl-[acyl-carrier protein] + H+ + NADPH <=> (R)-3-Hydroxyhexanoyl-[acyl-carrier protein] + NADP+ in the cytosol. 3-oxoacyl-[acyl-carrier-protein] reductase (n-C6:0) (EC 2.3.1.86), encoded by WP_014179328.1 or WP_014181466.1 or WP_014182262.1 or WP_078610629.1.
- (R)-3-Hydroxyhexanoyl-[acyl-carrier protein] => H2O + Trans-Hex-2-enoyl-[acyl-carrier protein] in the cytosol. 3-hydroxyacyl-[acyl-carrier-protein] dehydratase (n-C6:0) (EC 4.2.1.59), encoded by WP_014172920.1 or WP_043491441.1.
- H+ + NADH + Trans-Hex-2-enoyl-[acyl-carrier protein] => Hexanoyl-ACP (n-C6:0ACP) + NAD+ in the cytosol. Enoyl-[acyl-carrier-protein] reductase (NADH) (n-C6:0) (EC 2.3.1.-), encoded by WP_014174334.1.
- H+ + Hexanoyl-ACP (n-C6:0ACP) + Malonyl-[acyl-carrier protein] => 3-Oxooctanoyl-[acyl-carrier protein] + Acyl carrier protein + CO2 in the cytosol. 3-oxoacyl-[acyl-carrier-protein] synthase (n-C8:0) (EC 2.3.1.86), encoded by WP_014173978.1 or WP_014180021.1 or WP_043486465.1 or WP_043487544.1.
- 3-Oxooctanoyl-[acyl-carrier protein] + H+ + NADPH <=> (R)-3-Hydroxyoctanoyl-[acyl-carrier protein] + NADP+ in the cytosol. 3-oxoacyl-[acyl-carrier-protein] reductase (n-C8:0) (EC 2.3.1.86), encoded by WP_014179328.1 or WP_014181466.1 or WP_014182262.1 or WP_078610629.1.
- (R)-3-Hydroxyoctanoyl-[acyl-carrier protein] => H2O + Trans-Oct-2-enoyl-[acyl-carrier protein] in the cytosol. 3-hydroxyacyl-[acyl-carrier-protein] dehydratase (n-C8:0) (EC 4.2.1.59), encoded by WP_014172920.1 or WP_043491441.1.
- H+ + NADH + Trans-Oct-2-enoyl-[acyl-carrier protein] => NAD+ + Octanoyl-ACP (n-C8:0ACP) in the cytosol. Enoyl-[acyl-carrier-protein] reductase (NADH) (n-C8:0) (EC 2.3.1.-), encoded by WP_014174334.1.
- H+ + Malonyl-[acyl-carrier protein] + Octanoyl-ACP (n-C8:0ACP) => 3-Oxodecanoyl-[acyl-carrier protein] + Acyl carrier protein + CO2 in the cytosol. 3-oxoacyl-[acyl-carrier-protein] synthase (n-C10:0) (EC 2.3.1.86), encoded by WP_014173978.1 or WP_014180021.1 or WP_043486465.1 or WP_043487544.1.
- 3-Oxodecanoyl-[acyl-carrier protein] + H+ + NADPH <=> (R)-3-Hydroxydecanoyl-[acyl-carrier protein] + NADP+ in the cytosol. 3-oxoacyl-[acyl-carrier-protein] reductase (n-C10:0) (EC 2.3.1.86), encoded by WP_014179328.1 or WP_014181466.1 or WP_014182262.1 or WP_078610629.1.
- (R)-3-Hydroxydecanoyl-[acyl-carrier protein] => H2O + Trans-Dec-2-enoyl-[acyl-carrier protein] in the cytosol. 3-hydroxyacyl-[acyl-carrier-protein] dehydratase (n-C10:0) (EC 4.2.1.59), encoded by WP_014172920.1 or WP_043491441.1.
- H+ + NADH + Trans-Dec-2-enoyl-[acyl-carrier protein] => Decanoyl-ACP (n-C10:0ACP) + NAD+ in the cytosol. Enoyl-[acyl-carrier-protein] reductase (NADH) (n-C10:0) (EC 2.3.1.-), encoded by WP_014174334.1.
- Decanoyl-ACP (n-C10:0ACP) + H+ + Malonyl-[acyl-carrier protein] => 3-Oxododecanoyl-[acyl-carrier protein] + Acyl carrier protein + CO2 in the cytosol. 3-oxoacyl-[acyl-carrier-protein] synthase (n-C12:0) (EC 2.3.1.86), encoded by WP_014173978.1 or WP_014180021.1 or WP_043486465.1 or WP_043487544.1.
- 3-Oxododecanoyl-[acyl-carrier protein] + H+ + NADPH <=> (R)-3-Hydroxydodecanoyl-[acyl-carrier protein] + NADP+ in the cytosol. 3-oxoacyl-[acyl-carrier-protein] reductase (n-C12:0) (EC 2.3.1.86), encoded by WP_014179328.1 or WP_014181466.1 or WP_014182262.1 or WP_078610629.1.
- (R)-3-Hydroxydodecanoyl-[acyl-carrier protein] => H2O + Trans-Dodec-2-enoyl-[acyl-carrier protein] in the cytosol. 3-hydroxyacyl-[acyl-carrier-protein] dehydratase (n-C12:0) (EC 4.2.1.59), encoded by WP_014172920.1 or WP_043491441.1.
- H+ + NADH + Trans-Dodec-2-enoyl-[acyl-carrier protein] => Dodecanoyl-ACP (n-C12:0ACP) + NAD+ in the cytosol. Enoyl-[acyl-carrier-protein] reductase (NADH) (n-C12:0) (EC 2.3.1.-), encoded by WP_014174334.1.
- Dodecanoyl-ACP (n-C12:0ACP) + H+ + Malonyl-[acyl-carrier protein] => 3-Oxotetradecanoyl-[acyl-carrier protein] + Acyl carrier protein + CO2 in the cytosol. 3-oxoacyl-[acyl-carrier-protein] synthase (n-C14:0) (EC 2.3.1.86), encoded by WP_014173978.1 or WP_014180021.1 or WP_043486465.1 or WP_043487544.1.
- 3-Oxotetradecanoyl-[acyl-carrier protein] + H+ + NADPH <=> (R)-3-Hydroxytetradecanoyl-[acyl-carrier protein] + NADP+ in the cytosol. 3-oxoacyl-[acyl-carrier-protein] reductase (n-C14:0) (EC 2.3.1.86), encoded by WP_014179328.1 or WP_014181466.1 or WP_014182262.1 or WP_078610629.1.
- (R)-3-Hydroxytetradecanoyl-[acyl-carrier protein] => H2O + Trans-Tetradec-2-enoyl-[acyl-carrier protein] in the cytosol. 3-hydroxyacyl-[acyl-carrier-protein] dehydratase (n-C14:0) (EC 4.2.1.59), encoded by WP_014172920.1 or WP_043491441.1.
- H+ + NADH + Trans-Tetradec-2-enoyl-[acyl-carrier protein] => Myristoyl-ACP (n-C14:0ACP) + NAD+ in the cytosol. Enoyl-[acyl-carrier-protein] reductase (NADH) (n-C14:0) (EC 2.3.1.-), encoded by WP_014174334.1.
- H+ + Malonyl-[acyl-carrier protein] + Myristoyl-ACP (n-C14:0ACP) => 3-Oxohexadecanoyl-[acyl-carrier protein] + Acyl carrier protein + CO2 in the cytosol. 3-oxoacyl-[acyl-carrier-protein] synthase (n-C16:0) (EC 2.3.1.86), encoded by WP_014173978.1 or WP_014180021.1 or WP_043486465.1 or WP_043487544.1.
- 3-Oxohexadecanoyl-[acyl-carrier protein] + H+ + NADPH <=> R-3-hydroxypalmitoyl-[acyl-carrier protein] + NADP+ in the cytosol. 3-oxoacyl-[acyl-carrier-protein] reductase (n-C16:0) (EC 2.3.1.86), encoded by WP_014179328.1 or WP_014181466.1 or WP_014182262.1 or WP_078610629.1.
- R-3-hydroxypalmitoyl-[acyl-carrier protein] => H2O + Trans-Hexadec-2-enoyl-[acyl-carrier protein] in the cytosol. 3-hydroxyacyl-[acyl-carrier-protein] dehydratase (n-C16:0) (EC 4.2.1.59), encoded by WP_014172920.1 or WP_043491441.1.
- H+ + NADH + Trans-Hexadec-2-enoyl-[acyl-carrier protein] => NAD+ + Palmitoyl-ACP (n-C16:0ACP) in the cytosol. Enoyl-[acyl-carrier-protein] reductase (NADH) (n-C16:0) (EC 1.3.1.9), encoded by WP_014174334.1.
- H+ + Malonyl-[acyl-carrier protein] + Palmitoyl-ACP (n-C16:0ACP) => 3-Oxooctadecanoyl-[acyl-carrier protein] + Acyl carrier protein + CO2 in the cytosol. 3-oxoacyl-[acyl-carrier-protein] synthase (n-C18:0) (EC 2.3.1.41), encoded by WP_014173978.1 or WP_014180021.1 or WP_043486465.1 or WP_043487544.1.
- 3-Oxooctadecanoyl-[acyl-carrier protein] + H+ + NADPH <=> (R)-3-Hydroxyoctadecanoyl-[acyl-carrier protein] + NADP+ in the cytosol. 3-oxoacyl-[acyl-carrier-protein] reductase (n-C18:0) (EC 1.1.1.100), encoded by WP_014179328.1 or WP_014181466.1 or WP_014182262.1 or WP_078610629.1.
- (R)-3-Hydroxyoctadecanoyl-[acyl-carrier protein] => H2O + Trans-octadec-2-enoyl-[acyl-carrier protein] in the cytosol. 3-hydroxyacyl-[acyl-carrier-protein] dehydratase (n-C18:0) (EC 4.2.1.61), encoded by WP_014172920.1 or WP_043491441.1.
- H+ + NADH + Trans-octadec-2-enoyl-[acyl-carrier protein] => NAD+ + Octadecanoyl-ACP (n-C18:0ACP) in the cytosol. Enoyl-[acyl-carrier-protein] reductase (NADH) (n-C18:0) (EC 1.3.1.9), encoded by WP_014174334.1.
- Acyl carrier protein + ATP + Decanoate (n-C10:0) => AMP + Decanoyl-ACP (n-C10:0ACP) + Diphosphate in the cytosol. Acyl-[acyl-carrier-protein] synthetase  (n-C10:0) (EC 6.2.1.20), no gene assigned.
- Trans-Dec-2-enoyl-[acyl-carrier protein] <=> Cis-dec-3-enoyl-[acyl-carrier protein] (n-C10:1) in the cytosol. Trans-2-decenoyl-ACP isomerase, encoded by WP_014172920.1 or WP_043491441.1.
- Cis-dec-3-enoyl-[acyl-carrier protein] (n-C10:1) + H+ + Malonyl-[acyl-carrier protein] => 3-oxo-cis-dodec-5-enoyl-[acyl-carrier protein] + Acyl carrier protein + CO2 in the cytosol. 3-oxoacyl-[acyl-carrier-protein] synthase (n-C12:1) (EC 2.3.1.41), encoded by WP_014173978.1 or WP_014180021.1 or WP_043486465.1 or WP_043487544.1.
- 3-oxo-cis-dodec-5-enoyl-[acyl-carrier protein] + H+ + NADPH => (R)-3-hydroxy-cis-dodec-5-enoyl-[acyl-carrier protein] + NADP+ in the cytosol. 3-oxoacyl-[acyl-carrier-protein] reductase (n-C12:1) (EC 1.1.1.100), encoded by WP_014179328.1 or WP_014181466.1 or WP_014182262.1 or WP_078610629.1.
- (R)-3-hydroxy-cis-dodec-5-enoyl-[acyl-carrier protein] => H2O + Trans-3-cis-5-dodecenoyl-[acyl-carrier protein] in the cytosol. 3-hydroxyacyl-[acyl-carrier-protein] dehydratase (n-C12:1) (EC 4.2.1.61), encoded by WP_014172920.1 or WP_043491441.1.
- H+ + NADH + Trans-3-cis-5-dodecenoyl-[acyl-carrier protein] => Cis-dodec-5-enoyl-[acyl-carrier protein] (n-C12:1) + NAD+ in the cytosol. Enoyl-[acyl-carrier-protein] reductase (NADH) (n-C12:1) (EC 1.3.1.9), encoded by WP_014174334.1.
- Cis-dodec-5-enoyl-[acyl-carrier protein] (n-C12:1) + H+ + Malonyl-[acyl-carrier protein] => 3-oxo-cis-myristol-7-eoyl-[acyl-carrier protein] + Acyl carrier protein + CO2 in the cytosol. 3-oxoacyl-[acyl-carrier-protein] synthase (n-C14:1) (EC 2.3.1.41), encoded by WP_014173978.1 or WP_014180021.1 or WP_043486465.1 or WP_043487544.1.
- 3-oxo-cis-myristol-7-eoyl-[acyl-carrier protein] + H+ + NADPH => (R)-3-hydroxy-cis-myristol-7-eoyl-[acyl-carrier protein] + NADP+ in the cytosol. 3-oxoacyl-[acyl-carrier-protein] reductase (n-C14:1) (EC 1.1.1.100), encoded by WP_014179328.1 or WP_014181466.1 or WP_014182262.1 or WP_078610629.1.
- (R)-3-hydroxy-cis-myristol-7-eoyl-[acyl-carrier protein] => H2O + Trans-3-cis-7-myristoleoyl-[acyl-carrier protein] in the cytosol. 3-hydroxyacyl-[acyl-carrier-protein] dehydratase (n-C14:1) (EC 4.2.1.61), encoded by WP_014172920.1 or WP_043491441.1.
- H+ + NADH + Trans-3-cis-7-myristoleoyl-[acyl-carrier protein] => NAD+ + Cis-tetradec-7-enoyl-[acyl-carrier protein] (n-C14:1) in the cytosol. Enoyl-[acyl-carrier-protein] reductase (NADH) (n-C14:1) (EC 1.3.1.9), encoded by WP_014174334.1.
- H+ + Malonyl-[acyl-carrier protein] + Cis-tetradec-7-enoyl-[acyl-carrier protein] (n-C14:1) => 3-oxo-cis-palm-9-eoyl-[acyl-carrier protein] + Acyl carrier protein + CO2 in the cytosol. 3-oxoacyl-[acyl-carrier-protein] synthase (n-C16:1) (EC 2.3.1.41), encoded by WP_014173978.1 or WP_014180021.1 or WP_043486465.1 or WP_043487544.1.
- 3-oxo-cis-palm-9-eoyl-[acyl-carrier protein] + H+ + NADPH => (R)-3-hydroxy-cis-palm-9-eoyl-[acyl-carrier protein] + NADP+ in the cytosol. 3-oxoacyl-[acyl-carrier-protein] reductase (n-C16:1) (EC 1.1.1.100), encoded by WP_014179328.1 or WP_014181466.1 or WP_014182262.1 or WP_078610629.1.
- (R)-3-hydroxy-cis-palm-9-eoyl-[acyl-carrier protein] => H2O + Trans-3-cis-9-palmitoleoyl-[acyl-carrier protein] in the cytosol. 3-hydroxyacyl-[acyl-carrier-protein] dehydratase (n-C16:1) (EC 4.2.1.61), encoded by WP_014172920.1 or WP_043491441.1.
- H+ + NADH + Trans-3-cis-9-palmitoleoyl-[acyl-carrier protein] => Cis-hexadec-9-enoyl-[acyl-carrier protein] (n-C16:1) + NAD+ in the cytosol. Enoyl-[acyl-carrier-protein] reductase (NADH) (n-C16:1) (EC 1.3.1.9), encoded by WP_014174334.1.
- H+ + Cis-hexadec-9-enoyl-[acyl-carrier protein] (n-C16:1) + Malonyl-[acyl-carrier protein] => 3-oxo-cis-vacc-11-enoyl-[acyl-carrier protein] + Acyl carrier protein + CO2 in the cytosol. 3-oxoacyl-[acyl-carrier-protein] synthase (n-C18:1) (EC 2.3.1.179), encoded by WP_014173978.1 or WP_014180021.1 or WP_043486465.1 or WP_043487544.1.
- 3-oxo-cis-vacc-11-enoyl-[acyl-carrier protein] + H+ + NADPH => (R)-3-hydroxy-cis-vacc-11-enoyl-[acyl-carrier protein] + NADP+ in the cytosol. 3-oxoacyl-[acyl-carrier-protein] reductase (n-C18:1) (EC 1.1.1.100), encoded by WP_014179328.1 or WP_014181466.1 or WP_014182262.1 or WP_078610629.1.
- (R)-3-hydroxy-cis-vacc-11-enoyl-[acyl-carrier protein] => H2O + Trans-3-cis-11-vacceoyl-[acyl-carrier protein] in the cytosol. 3-hydroxyacyl-[acyl-carrier-protein] dehydratase (n-C18:1) (EC 4.2.1.61), encoded by WP_014172920.1 or WP_043491441.1.
- H+ + NADH + Trans-3-cis-11-vacceoyl-[acyl-carrier protein] => NAD+ + Cis-octadec-11-enoyl-[acyl-carrier protein] (n-C18:1) in the cytosol. Enoyl-[acyl-carrier-protein] reductase (NADH) (n-C18:1) (EC 1.3.1.9), encoded by WP_014174334.1.
- 2 D-Alanine + ATP <=> ADP + D-Alanyl-D-alanine + H+ + Phosphate in the cytosol. D-alanine-D-alanine ligase (reversible) (EC 6.3.2.4), encoded by WP_014176098.1 or WP_014178639.1.
- D-Alanyl-D-alanine + ATP + UDP-N-acetylmuramoyl-L-alanyl-D-gamma-glutamyl-meso-2,6-diaminopimelate => ADP + H+ + Phosphate + UDP-N-acetylmuramoyl-L-alanyl-D-glutamyl-meso-2,6-diaminopimeloyl-D-alanyl-D-alanine in the cytosol. UDP-N-acetylmuramoyl-L-alanyl-D-glutamyl-meso-2,6-diaminopimeloyl-D-alanyl-D-alanine synthetase (EC 6.3.2.10), encoded by WP_014180445.1.
- Undecaprenyl phosphate + UDP-N-acetylmuramoyl-L-alanyl-D-glutamyl-meso-2,6-diaminopimeloyl-D-alanyl-D-alanine => Undecaprenyl-diphospho-N-acetylmuramoyl-L-alanyl-D-glutamyl-meso-2,6-diaminopimeloyl-D-alanyl-D-alanine + UMP in the cytosol. Phospho-N-acetylmuramoyl-pentapeptide-transferase (meso-2,6-diaminopimelate) (EC 2.7.8.13), encoded by WP_043491945.1.
- UDP-N-acetyl-D-glucosamine + Undecaprenyl-diphospho-N-acetylmuramoyl-L-alanyl-D-glutamyl-meso-2,6-diaminopimeloyl-D-alanyl-D-alanine => H+ + Undecaprenyl-diphospho-N-acetylmuramoyl-(N-acetylglucosamine)-L-ala-D-glu-meso-2,6-diaminopimeloyl-D-ala-D-ala + UDP in the cytosol. UDP-N-acetylglucosamine-N-acetylmuramyl-(pentapeptide)pyrophosphoryl-undecaprenol N-acetylglucosamine transferase (EC 2.4.1.227), encoded by WP_014180449.1.
- Undecaprenyl-diphospho-N-acetylmuramoyl-(N-acetylglucosamine)-L-ala-D-glu-meso-2,6-diaminopimeloyl-D-ala-D-ala [cytosol] <=> Undecaprenyl-diphospho-N-acetylmuramoyl-(N-acetylglucosamine)-L-ala-D-glu-meso-2,6-diaminopimeloyl-D-ala-D-ala [extracellular space]. PBP substrate translocator, encoded by WP_043488037.1.
- Two linked disacharide pentapeptide murein units (uncrosslinked, middle of chain) + Undecaprenyl-diphospho-N-acetylmuramoyl-(N-acetylglucosamine)-L-ala-D-glu-meso-2,6-diaminopimeloyl-D-ala-D-ala => H+ + Three linked disacharide pentapeptide murein units (uncrosslinked, middle of chain) + Undecaprenyl diphosphate in the extracellular space. Murein polymerizing transglycosylase 2 (three linked units), encoded by WP_014179267.1.
- Three linked disacharide pentapeptide murein units (uncrosslinked, middle of chain) => 2 D-Alanine + Three disacharide linked murein units (pentapeptide crosslinked tetrapeptide (A2pm->D-ala) tetrapeptide corsslinked tetrapeptide (A2pm->D-ala)) (middle of chain) in the extracellular space. Murein crosslinking transpeptidase 1A:(A2pm->D-ala) (periplasm), encoded by WP_014179267.1.
- H2O + Three disacharide linked murein units (pentapeptide crosslinked tetrapeptide (A2pm->D-ala) tetrapeptide corsslinked tetrapeptide (A2pm->D-ala)) (middle of chain) => D-Alanine + Three disacharide linked murein units (tetrapeptide crosslinked tetrapeptide (A2pm->D-ala) & tetrapeptide corsslinked tetrapeptide (A2pm->D-ala)) (middle of chain) in the extracellular space. Murein D,D-carboxypeptidase (murein5px4px4p) (periplasm) (EC 3.4.16.4), encoded by WP_014178919.1 or WP_055413881.1.
- 2 Undecaprenyl-diphospho-N-acetylmuramoyl-(N-acetylglucosamine)-L-ala-D-glu-meso-2,6-diaminopimeloyl-D-ala-D-ala => 2 H+ + Two linked disacharide pentapeptide murein units (uncrosslinked, middle of chain) + 2 Undecaprenyl diphosphate in the extracellular space. Murein polymerizing transglycosylase, encoded by WP_014179267.1.
- Two linked disacharide pentapeptide murein units (uncrosslinked, middle of chain) => D-Alanine + Two disacharide linked murein units, pentapeptide crosslinked tetrapeptide (A2pm->D-ala) (middle of chain) in the extracellular space. Murein crosslinking transpeptidase 1A:(A2pm->D-ala) (periplasm), encoded by WP_014179267.1.
- H2O + Two disacharide linked murein units, pentapeptide crosslinked tetrapeptide (A2pm->D-ala) (middle of chain) => D-Alanine + Two disacharide linked murein units, tetrapeptide corsslinked tetrapeptide (A2pm->D-ala) (middle of chain) in the extracellular space. Murein D,D-carboxypeptidase (murein5px4p) (periplasm) (EC 3.4.16.4), encoded by WP_014178919.1 or WP_055413881.1.
- Two linked disacharide pentapeptide murein units (uncrosslinked, middle of chain) => D-Alanyl-D-alanine + Two disacharide linked murein units, pentapeptide corsslinked tripeptide (A2pm->A2pm) (middle of chain) in the extracellular space. Murein crosslinking transpeptidase 1B:(A2pm->A2pm) (periplasm), encoded by WP_014179267.1.
- H2O + Two linked disacharide pentapeptide murein units (uncrosslinked, middle of chain) => D-Alanine + Two linked disacharide pentapeptide and tetrapeptide murein units (uncrosslinked, middle of chain) in the extracellular space. Murein D,D-carboxypeptidase (murein5p5p) (periplasm) (EC 3.4.16.4), encoded by WP_014178919.1 or WP_055413881.1.
- H2O + Two linked disacharide pentapeptide and tetrapeptide murein units (uncrosslinked, middle of chain) => D-Alanine + Two linked disacharide tetrapeptide murein units (uncrosslinked, middle of chain) in the extracellular space. Murein D,D-carboxypeptidase (murein5p4p) (periplasm) (EC 3.4.16.4), encoded by WP_014178919.1 or WP_055413881.1.
- ATP [cytosol] + CoA [cytosol] + Decanoate (n-C10:0) [periplasm] + H+ [periplasm] => AMP [cytosol] + Decanoyl-CoA (n-C10:0CoA) [cytosol] + H+ [cytosol] + Diphosphate [cytosol]. Fatty-acid-CoA ligase (decanoate transport via vectoral Co-A coupling), encoded by WP_014173594.1 or WP_014175556.1 or WP_014178851.1 or WP_014180949.1 or WP_014181220.1 or WP_014181229.1.
- Decanoyl-CoA (n-C10:0CoA) + H2O => CoA + Decanoate (n-C10:0) + H+ in the cytosol. Fatty-acid-CoA thioesterase (decanoate) (EC 3.1.2.2), encoded by WP_014179495.1.
- ATP [cytosol] + CoA [cytosol] + Dodecanoate (n-C12:0) [periplasm] + H+ [periplasm] => AMP [cytosol] + Dodecanoyl-CoA (n-C12:0CoA) [cytosol] + H+ [cytosol] + Diphosphate [cytosol]. Fatty-acid-CoA ligase (dodecanoate transport via vectoral Co-A coupling), encoded by WP_014173594.1 or WP_014175556.1 or WP_014178851.1 or WP_014180949.1 or WP_014181220.1 or WP_014181229.1.
- Dodecanoyl-CoA (n-C12:0CoA) + H2O => CoA + Dodecanoate (n-C12:0) + H+ in the cytosol. Fatty-acid-CoA thioesterase (dodecanoate) (EC 3.1.2.2), encoded by WP_014179495.1.
- ATP [cytosol] + CoA [cytosol] + H+ [periplasm] + Tetradecanoate (n-C14:0) [periplasm] => AMP [cytosol] + H+ [cytosol] + Diphosphate [cytosol] + Tetradecanoyl-CoA (n-C14:0CoA) [cytosol]. Fatty-acid-CoA ligase (tetradecanoate transport via vectoral Co-A coupling), encoded by WP_014173594.1 or WP_014175556.1 or WP_014178851.1 or WP_014180949.1 or WP_014181220.1 or WP_014181229.1.
- H2O + Tetradecanoyl-CoA (n-C14:0CoA) => CoA + H+ + Tetradecanoate (n-C14:0) in the cytosol. Fatty-acid-CoA thioesterase (tetradecanoate) (EC 3.1.2.2), encoded by WP_014179495.1 or WP_043490450.1.
- ATP [cytosol] + CoA [cytosol] + H+ [periplasm] + Tetradecenoate (n-C14:1) [periplasm] => AMP [cytosol] + H+ [cytosol] + Diphosphate [cytosol] + Tetradecenoyl-CoA (n-C14:1CoA) [cytosol]. Fatty-acid-CoA ligase (tetradecenoate transport via vectoral Co-A coupling), encoded by WP_014175556.1 or WP_014178851.1 or WP_014180949.1 or WP_014181220.1 or WP_014181229.1.
- H2O + Tetradecenoyl-CoA (n-C14:1CoA) => CoA + H+ + Tetradecenoate (n-C14:1) in the cytosol. Fatty-acid-CoA thioesterase (tetradecenoate), encoded by WP_014179495.1.
- ATP [cytosol] + CoA [cytosol] + H+ [periplasm] + Hexadecanoate (n-C16:0) [periplasm] => AMP [cytosol] + H+ [cytosol] + Palmitoyl-CoA (n-C16:0CoA) [cytosol] + Diphosphate [cytosol]. Fatty-acid-CoA ligase (hexadecanoate transport via vectoral Co-A coupling), encoded by WP_014173594.1 or WP_014175556.1 or WP_014178851.1 or WP_014180949.1 or WP_014181220.1 or WP_014181229.1.
- H2O + Palmitoyl-CoA (n-C16:0CoA) => CoA + H+ + Hexadecanoate (n-C16:0) in the cytosol. Fatty-acid-CoA thioesterase (hexadecanoate) (EC 3.1.2.22), encoded by WP_014179495.1 or WP_043490450.1.
- ATP [cytosol] + CoA [cytosol] + H+ [periplasm] + Hexadecenoate (n-C16:1) [periplasm] => AMP [cytosol] + H+ [cytosol] + Hexadecenoyl-CoA (n-C16:1CoA) [cytosol] + Diphosphate [cytosol]. Fatty-acid-CoA ligase (hexadecenoate transport via vectoral Co-A coupling), encoded by WP_014175556.1 or WP_014178851.1 or WP_014180949.1 or WP_014181220.1 or WP_014181229.1.
- H2O + Hexadecenoyl-CoA (n-C16:1CoA) => CoA + H+ + Hexadecenoate (n-C16:1) in the cytosol. Fatty-acid-CoA thioesterase (hexadecenoate), encoded by WP_014179495.1 or WP_043490450.1.
- ATP [cytosol] + CoA [cytosol] + H+ [periplasm] + Octadecanoate (n-C18:0) [periplasm] => AMP [cytosol] + H+ [cytosol] + Diphosphate [cytosol] + Stearoyl-CoA (n-C18:0CoA) [cytosol]. Fatty-acid-CoA ligase (octadecanoate transport via vectoral Co-A coupling), encoded by WP_014175556.1 or WP_014178851.1 or WP_014180949.1 or WP_014181220.1 or WP_014181229.1.
- H2O + Stearoyl-CoA (n-C18:0CoA) => CoA + H+ + Octadecanoate (n-C18:0) in the cytosol. Fatty-acid-CoA thioesterase (octadecanoate) (EC 3.1.2.2), encoded by WP_014179495.1.
- ATP [cytosol] + CoA [cytosol] + H+ [periplasm] + Octadecenoate (n-C18:1) [periplasm] => AMP [cytosol] + H+ [cytosol] + Octadecenoyl-CoA (n-C18:1CoA) [cytosol] + Diphosphate [cytosol]. Fatty-acid-CoA ligase (octadecenoate transport via vectoral Co-A coupling), encoded by WP_014175556.1 or WP_014178851.1 or WP_014180949.1 or WP_014181220.1 or WP_014181229.1.
- H2O + Octadecenoyl-CoA (n-C18:1CoA) => CoA + H+ + Octadecenoate (n-C18:1) in the cytosol. Fatty-acid-CoA thioesterase (octadecenoate), encoded by WP_014179495.1.
- ATP [cytosol] + CoA [cytosol] + H+ [periplasm] + Hexanoate (n-C6:0) [periplasm] => AMP [cytosol] + H+ [cytosol] + Hexanoyl-CoA (n-C6:0CoA) [cytosol] + Diphosphate [cytosol]. Fatty-acid-CoA ligase (hexanoate transport via vectoral Co-A coupling), encoded by WP_014173594.1 or WP_014175556.1 or WP_014178851.1 or WP_014180949.1 or WP_014181220.1 or WP_014181229.1.
- H2O + Hexanoyl-CoA (n-C6:0CoA) => CoA + H+ + Hexanoate (n-C6:0) in the cytosol. Fatty-acid-CoA thioesterase (hexanoate), encoded by WP_014179495.1.
- ATP [cytosol] + CoA [cytosol] + H+ [periplasm] + Octanoate (n-C8:0) [periplasm] => AMP [cytosol] + H+ [cytosol] + Octanoyl-CoA (n-C8:0CoA) [cytosol] + Diphosphate [cytosol]. Fatty-acid-CoA ligase (octanoate transport via vectoral Co-A coupling), encoded by WP_014173594.1 or WP_014175556.1 or WP_014178851.1 or WP_014180949.1 or WP_014181220.1 or WP_014181229.1.
- H2O + Octanoyl-CoA (n-C8:0CoA) => CoA + H+ + Octanoate (n-C8:0) in the cytosol. Fatty-acid-CoA thioesterase (octanoate), encoded by WP_014179495.1.
- Acetyl-CoA + D-Glucosamine 1-phosphate => N-Acetyl-D-glucosamine 1-phosphate + CoA + H+ in the cytosol. Glucosamine-1-phosphate N-acetyltransferase (EC 2.3.1.157), encoded by WP_014175217.1 or WP_078610478.1.
- N-Acetyl-D-glucosamine 1-phosphate + H+ + UTP => Diphosphate + UDP-N-acetyl-D-glucosamine in the cytosol. UDP-N-acetylglucosamine diphosphorylase (EC 2.7.7.23), encoded by WP_014175217.1 or WP_078610478.1.
- Phosphoenolpyruvate + UDP-N-acetyl-D-glucosamine => Phosphate + UDP-N-acetyl-3-O-(1-carboxyvinyl)-D-glucosamine in the cytosol. UDP-N-acetylglucosamine 1-carboxyvinyltransferase (EC 2.5.1.7), encoded by WP_014175793.1 or WP_014179131.1.
- H+ + NADPH + UDP-N-acetyl-3-O-(1-carboxyvinyl)-D-glucosamine => NADP+ + UDP-N-acetylmuramate in the cytosol. UDP-N-acetylenolpyruvoylglucosamine reductase (EC 1.3.1.98), encoded by WP_014178735.1.
- L-Alanine + ATP + UDP-N-acetylmuramate => ADP + H+ + Phosphate + UDP-N-acetylmuramoyl-L-alanine in the cytosol. UDP-N-acetylmuramoyl-L-alanine synthetase (EC 6.3.2.8), encoded by WP_014175663.1.
- ATP + D-Glutamate + UDP-N-acetylmuramoyl-L-alanine => ADP + H+ + Phosphate + UDP-N-acetylmuramoyl-L-alanyl-D-glutamate in the cytosol. UDP-N-acetylmuramoyl-L-alanyl-D-glutamate synthetase (EC 6.3.2.9), encoded by WP_055414036.1.
- Meso-2,6-Diaminoheptanedioate + ATP + UDP-N-acetylmuramoyl-L-alanyl-D-glutamate => ADP + H+ + Phosphate + UDP-N-acetylmuramoyl-L-alanyl-D-gamma-glutamyl-meso-2,6-diaminopimelate in the cytosol. UDP-N-acetylmuramoyl-L-alanyl-D-glutamyl-meso-2,6-diaminopimelate synthetase (EC 6.3.2.13), encoded by WP_014180444.1 or WP_014181457.1.
- CTP + D-Glucose 1-phosphate + H+ <=> Diphosphate + CDP-glucose in the cytosol. Alpha-D-glucose cytidylyltransferase (EC 2.7.7.33), encoded by WP_014182119.1.
- CDP-glucose => H2O + CDP-4-dehydro-6-deoxy-D-glucose in the cytosol. CDP glucose 4 6 dehydratase (EC 4.2.1.45), no gene assigned.
- H+ + NADH + CDP-4-dehydro-6-deoxy-D-glucose => H2O + NAD+ + CDP-4-dehydro-3-6-dideoxy-D-glucose in the cytosol. CDP 4 dehydro 6 deoxyglucose reductase, no gene assigned.
- H+ + NADH + CDP-4-dehydro-3-6-dideoxy-D-glucose => NAD+ + CDP-abequose in the cytosol. CDP abequose synthase, no gene assigned.
- CDP-abequose + Undecaprenyl diphosphate galactose-rhamnose-mannose => CDP + H+ + Undecaprenyl diphosphate galactose-rhamnose-mannose-abequose in the cytosol. Abequosyl transferase, no gene assigned.
- Acetyl-CoA + Undecaprenyl diphosphate galactose-rhamnose-mannose-abequose => CoA + Undecaprenyl diphosphate galactose-rhamnose-mannose-abequose-acetyl in the cytosol. O-antigen Acetyl-Transferase, no gene assigned.
- DTTP + D-Glucose 1-phosphate + H+ => DTDPglucose + Diphosphate in the cytosol. Glucose-1-phosphate thymidylyltransferase (EC 2.7.7.24), encoded by WP_014182119.1 or WP_043492200.1.
- DTDPglucose => DTDP-4-dehydro-6-deoxy-D-glucose + H2O in the cytosol. DTDPglucose 4,6-dehydratase (EC 4.2.1.46), encoded by WP_014180669.1 or WP_014180977.1 or WP_014181623.1 or WP_014181964.1.
- DTDP-4-dehydro-6-deoxy-D-glucose => DTDP-4-dehydro-6-deoxy-L-mannose in the cytosol. DTDP-4-dehydrorhamnose 3,5-epimerase (EC 5.1.3.13), encoded by WP_014182126.1 or WP_043492668.1.
- DTDP-4-dehydro-6-deoxy-L-mannose + H+ + NADPH => DTDP-L-rhamnose + NADP+ in the cytosol. DTDP-4-dehydrorhamnose reductase (EC 1.1.1.133), encoded by WP_055414365.1.
- DTDP-L-rhamnose + Undecaprenyl diphosphate galactose => DTDP + H+ + Undecaprenyl diphosphate galactose-rhamnose in the cytosol. Rhamnosyl transferase, no gene assigned.
- GDP-D-mannose + Undecaprenyl diphosphate galactose-rhamnose => GDP + H+ + Undecaprenyl diphosphate galactose-rhamnose-mannose in the cytosol. Mannosyl transferase, no gene assigned.
- D-Glucose 1-phosphate + H+ + UTP => Diphosphate + UDPglucose in the cytosol. UTP-glucose-1-phosphate uridylyltransferase (irreversible) (EC 2.7.7.9), encoded by WP_014175279.1 or WP_014179057.1 or WP_043488242.1.
- H2O + 2 NAD+ + UDPglucose => 3 H+ + 2 NADH + UDP-D-glucuronate in the cytosol. UDPglucose 6-dehydrogenase (EC 1.1.1.22), encoded by WP_014177101.1 or WP_014177499.1 or WP_014182108.1.
- D-Fructose 6-phosphate + L-Glutamine => D-Glucosamine 6-phosphate + L-Glutamate in the cytosol. Glutamine-fructose-6-phosphate transaminase (EC 2.6.1.16), encoded by WP_014176555.1 or WP_014178803.1 or WP_043487556.1.
- D-Glucosamine 1-phosphate <=> D-Glucosamine 6-phosphate in the cytosol. Phosphoglucosamine mutase (EC 5.4.2.10), no gene assigned.
- D-Glutamate <=> L-Glutamate in the cytosol. Glutamate racemase (EC 5.1.1.3), encoded by WP_014181874.1.
- H2O + Two linked disacharide pentapeptide and tripeptide murein units (uncrosslinked, middle of chain) => D-Alanine + Two linked disacharide tetrapeptide and tripeptide murein units (uncrosslinked, middle of chain) in the extracellular space. Murein D,D-carboxypeptidase (murein5p3p) (periplasm) (EC 3.4.16.4), encoded by WP_014178919.1 or WP_055413881.1.
- H2O + 1D-myo-Inositol 1-phosphate => Myo-Inositol + Phosphate in the cytosol. Myo-inositol 1-phosphatase (EC 3.1.3.25), encoded by WP_014175457.1 or WP_014175868.1 or WP_014176612.1.
- H2O + Undecaprenyl diphosphate => H+ + Phosphate + Undecaprenyl phosphate in the cytosol. Undecaprenyl-diphosphatase, encoded by WP_014177692.1 or WP_014181372.1.
- 2 H+ + Undecaprenyl phosphate + UDPgalactose => UMP + Undecaprenyl diphosphate galactose in the cytosol. Undecaprenol-phosphate galactosephosphotransferase, no gene assigned.
- GDP-D-mannose + H2O => GDP + H+ + D-Mannose in the cytosol. GDP-mannose mannosyl hydrolase, no gene assigned.
- GDP-D-mannose + H2O => GMP + 2 H+ + D-Mannose 1-phosphate in the cytosol. GDP-mannose phyrophosphatase (EC 3.6.1.21), no gene assigned.
- GDP + H+ + D-Mannose 1-phosphate => GDP-D-mannose + Phosphate in the cytosol. Mannose-1-phosphate guanylyltransferase (GDP) (EC 2.7.7.22), encoded by WP_014177084.1.

Genes: WP_014172920.1, WP_043491441.1, WP_014179328.1, WP_014181466.1, WP_014182262.1, WP_078610629.1, WP_014173978.1, WP_014180021.1, WP_043486465.1, WP_043487544.1, WP_014176098.1, WP_014178639.1, WP_014174334.1, WP_014179495.1, WP_043490450.1, WP_014173594.1, WP_014175556.1, WP_014178851.1, WP_014180949.1, WP_014181220.1, WP_014181229.1, WP_014175217.1, WP_078610478.1, WP_014182119.1, WP_043492200.1, WP_014175279.1, WP_014179057.1, WP_043488242.1, WP_014176555.1, WP_014178803.1, WP_043487556.1, WP_014181874.1, WP_014177084.1, WP_014179267.1, WP_014178919.1, WP_055413881.1, WP_014175457.1, WP_014175868.1, WP_014176612.1, WP_043491945.1, WP_014182126.1, WP_043492668.1, WP_055414365.1, WP_014180669.1, WP_014180977.1, WP_014181623.1, WP_014181964.1, WP_014180444.1, WP_014181457.1, WP_043488037.1, WP_014175793.1, WP_014179131.1, WP_014180449.1, WP_055414036.1, WP_014175663.1, WP_014178735.1, WP_014177692.1, WP_014181372.1, WP_014177101.1, WP_014177499.1, WP_014182108.1, WP_014180445.1